Polyamine metabolism > polyamine degradation > copper-containing amine oxidase (CuAO)
Aegilops tauschii, MapMan bin assignment (PLAZA 5.0)

Identifier: 8.5.1
Parent bin: Polyamine metabolism > polyamine degradation

Genes assigned to this bin (2):
- AET2Gv20142900
- AET4Gv20688200
